HB5 targets
Arabidopsis thaliana, PlantRegMap

Transcription factor gene: AT5G65310
Family: HD-ZIP
Product: homeobox protein 5
Method: promoter scan with the factor's binding motif, no further support

Genes with the motif in their promoter (201):
SBP3, CYP96A4, AT4G33730, TOM22-V, SDR1, CSLC12, CYP71B20, AT1G08280, AT3G61480, CCL, AtS40-3, CARB, AT3G53400, GXM2, RHA2B, RPF2, AT2G38544, DGD2, AT4G33700, CS26, AT4G35710, SPIK, AT1G03982, AT5G58920, APO3,
AT5G55140, AT3G25290, BEH1, AT2G22941, AT4G14650, AT1G57980, PFK1, AT2G40050, AT1G28580, AT1G55590, ASP4, rpl22, AT5G27330, AT5G26970, AT5G41100, AT5G40690, AT1G62170, AT2G33360, AT3G33528, BGLU25, AT1G07440, AGL23, AT4G30260, AT2G44198, SNF7.1,
AT1G68620, DCL4, AT3G25590, AT1G76280, RAB7A, AT5G23640, SAC8, UMAMIT46, AT5G58790, MIR393b, DRIP2, AT4G01410, AST56, AT1G02210, OBP4, AGL41, AT5G61940, AT1G05410, AT5G28442, AT1G27030, AT5G65650, PROPEP3, AT5G43740, AT1G49850, mMDH2,
AT3G45955, AT3G13650, EHD1, AT1G02270, CYP71B30P, AT5G14710, AT4G21630, AT1G02290, AT4G21640, bZIP43, AT3G19340, AT3G43150, AT1G12990, DIN4, AT2G43590, AT4G06676, SKB1, GSTZ2, AT5G12060, GL22, RNS1, AT3G49000, AT1G65550, AT2G41475, AT4G07666,
AT1G05670, AT5G45275, RABB1a, AT5G16250, RLP30, AT2G36792, PDLP6, AT3G55140, AT2G35170, AT2G46360, PAB1, AT4G39600, AT5G27340, CRA1, AT1G51402, PGR5, AT1G03710, AT3G47920, AT3G17155, AT1G36922, AT1G14240, AT3G53960, AT5G33300, ELF9, RPS14,
AT3G26800, AT5G05650, GSTU23, CcdA, MAC5C, TBP2, AT2G44310, AT1G65486, HB-2, HAP6, VCS, AT2G17787, AT1G28390, AT3G53402, AT5G10770, CM3, AT4G16060, YLS9, AT3G17270, AT1G56020, AT5G43730, AT5G39630, AT5G07020, CRK5, NiaP,
AT3G23090, AT5G48290, AT3G45700, PFK7, AT1G53200, AT3G30540, AT5G18260, AT2G44380, AT3G50751, AT3G61160, AT1G58060, AT5G37474, RPH1, AT3G23690, AT2G48060, AT5G03010, AT5G66650, AT2G42425, ASL1, CDKD1;1, AT3G26460, RCAR3, scpl20, PUM15, PYK10,
VSR2, scpl29, AT4G03950, AT1G02300, AT3G59320, PHYD, AT5G13830, AGL49, AT5G28350, AT4G20390, AT1G68230, MIR163, XCT, AT5G23470, AT1G52730, MEF3, AT2G27940, AT2G32140, CLC2, AT3G26480, AT2G43630, UMAMIT47, AT3G28330, AT5G60010, SLY2,
AT3G50640
